EMBL GEMs Saccharomonospora glauca K62: Histidine metabolism
Organism: Saccharomonospora glauca K62
16 reactions and 18 genes.
The model file names no subsystems; reactions are grouped by the subsystem or pathway that their identifiers have in BiGG, VMH, KEGG or MetaCyc, so a group may be only a fragment of its pathway.

- Allantoate + H2O <=> (-)-Ureidoglycolate + Urea in the cytosol. Allantoate amidinohydrolase  reversible (EC 3.5.3.4), encoded by WP_005463250.1.
- ATP + Alpha-D-Ribose 5-phosphate <=> AMP + H+ + 5-Phospho-alpha-D-ribose 1-diphosphate in the cytosol. Phosphoribosylpyrophosphate synthetase (EC 2.7.6.1), encoded by WP_005466246.1.
- ATP + 5-Phospho-alpha-D-ribose 1-diphosphate => Diphosphate + 1-(5-Phosphoribosyl)-ATP in the cytosol. ATP phosphoribosyltransferase (EC 2.4.2.17), encoded by WP_005464897.1.
- H2O + 1-(5-Phosphoribosyl)-ATP => H+ + Diphosphate + 1-(5-Phosphoribosyl)-AMP in the cytosol. Phosphoribosyl-ATP pyrophosphatase (EC 3.6.1.31), encoded by WP_005464908.1.
- H2O + 1-(5-Phosphoribosyl)-AMP => 1-(5-Phosphoribosyl)-5-[(5-phosphoribosylamino)methylideneamino]imidazole-4-carboxamide in the cytosol. Phosphoribosyl-AMP cyclohydrolase (EC 3.5.4.19), encoded by WP_005465776.1.
- 1-(5-Phosphoribosyl)-5-[(5-phosphoribosylamino)methylideneamino]imidazole-4-carboxamide <=> 5-[(5-phospho-1-deoxyribulos-1-ylamino)methylideneamino]-1-(5-phosphoribosyl)imidazole-4-carboxamide in the cytosol. 1-(5-phosphoribosyl)-5-[(5-phosphoribosylamino)methylideneamino)imidazole-4-carboxamide isomerase (EC 5.3.1.16), encoded by WP_005465780.1.
- L-Glutamine + 5-[(5-phospho-1-deoxyribulos-1-ylamino)methylideneamino]-1-(5-phosphoribosyl)imidazole-4-carboxamide => 5-Amino-1-(5-Phospho-D-ribosyl)imidazole-4-carboxamide + D-erythro-1-(Imidazol-4-yl)glycerol 3-phosphate + L-Glutamate + H+ in the cytosol. Imidazole-glycerol-3-phosphate synthase (EC 4.1.3.-), encoded by WP_005465777.1.
- D-erythro-1-(Imidazol-4-yl)glycerol 3-phosphate => H2O + 3-(Imidazol-4-yl)-2-oxopropyl phosphate in the cytosol. Imidazoleglycerol-phosphate dehydratase (EC 4.2.1.19), encoded by WP_005462573.1.
- L-Glutamate + 3-(Imidazol-4-yl)-2-oxopropyl phosphate => 2-Oxoglutarate + L-Histidinol phosphate in the cytosol. Histidinol-phosphate transaminase (EC 2.6.1.9), encoded by WP_005461039.1 or WP_051036177.1.
- H2O + L-Histidinol phosphate => L-Histidinol + Phosphate in the cytosol. Histidinol-phosphatase (EC 3.1.3.15), encoded by WP_005461663.1.
- H2O + L-Histidinol + 2 Nicotinamide adenine dinucleotide => 3 H+ + L-Histidine + 2 Nicotinamide adenine dinucleotide - reduced in the cytosol. Histidinol dehydrogenase (EC 1.1.1.23), encoded by WP_005462569.1.
- L-Histidine => Ammonium + Urocanate in the cytosol. Histidase r (EC 4.3.1.3), encoded by WP_005463246.1 or WP_005464186.1.
- H2O + Urocanate => 4-Imidazolone-5-propanoate in the cytosol. Urocanase (EC 4.2.1.49), encoded by WP_005463248.1.
- H2O + 4-Imidazolone-5-propanoate => H+ + N-Formimidoyl-L-glutamate in the cytosol. Imidazolonepropionase (EC 3.5.2.7), encoded by WP_005463262.1 or WP_005464249.1.
- 2 H+ + H2O + N-Formimidoyl-L-glutamate => Ammonia + N-Formyl-L-glutamate in the cytosol. FORGLUIH (EC 3.5.3.13), encoded by WP_005463252.1.
- H2O + N-Formyl-L-glutamate => Formate + L-Glutamate + 2 H+ in the cytosol. N-Formyl-L-glutamate amidohydrolase (EC 3.5.1.68), no gene assigned.

Genes: WP_005463250.1, WP_005464897.1, WP_005463252.1, WP_005463246.1, WP_005464186.1, WP_005462569.1, WP_005461663.1, WP_005461039.1, WP_051036177.1, WP_005465777.1, WP_005462573.1, WP_005463262.1, WP_005464249.1, WP_005465776.1, WP_005464908.1, WP_005465780.1, WP_005466246.1, WP_005463248.1